One subsystem of AGORA2 Cetobacterium somerae ATCC BAA 47401, a genome-scale metabolic model of Cetobacterium somerae ATCC BAA 47401, version 2.01: 13 reactions and 16 genes.

reaction | equation | compartment | EC | gene rule | PMID
arabinose-5-phosphate isomerase | D-ribulose 5-phosphate(2-) <-> D-Arabinose 5-phosphate | cytosol | 5.3.1.13 | g.209858.CDS.1820 or (g.209858.CDS.2276 or g.209858.CDS.390) | -
L-arabinitol:NADP oxidoreductase | L-arabinitol + NADP+ <-> L-arabinose + H+ + NADPH | cytosol | 1.1.1.21 | g.209858.CDS.155 | -
L-arabinose isomerase | L-arabinose <-> L-Ribulose | cytosol | 5.3.1.4 | g.209858.CDS.2142 | -
altronate hydrolase | D-Altronate -> 2-Dehydro-3-deoxy-D-gluconate + H2O | cytosol | 4.2.1.7 | g.209858.CDS.2188 or g.209858.CDS.2540 | -
2-dehydro-3-deoxygluconokinase | 2-Dehydro-3-deoxy-D-gluconate + ATP -> 2-Dehydro-3-deoxy-D-gluconate 6-phosphate + ADP + H+ | cytosol | 2.7.1.178, 2.7.1.45 | g.209858.CDS.2550 | -
glucuronate isomerase (D-glucuronate) | D-glucuronate <-> D-Fructuronate | cytosol | 5.3.1.12 | g.209858.CDS.607 or g.209858.CDS.2061 | -
Mannonate oxidoreductase | D-Mannonate + NAD+ <-> D-Fructuronate + H+ + NADH | cytosol | 1.1.1.57 | g.209858.CDS.997 | -
glucuronate isomerase (D-galacturonate) | D-Galacturonate <-> D-Tagaturonate | cytosol | 5.3.1.12 | g.209858.CDS.607 or g.209858.CDS.2061 | -
tagaturonate reductase | D-Altronate + NAD+ <-> H+ + NADH + D-Tagaturonate | cytosol | 1.1.1.58 | g.209858.CDS.2180 | -
D-mannonate hydrolyase | D-Mannonate -> 2-Dehydro-3-deoxy-D-gluconate + H2O | cytosol | 4.2.1.8 | g.209858.CDS.764 | -
L-ribulose-5-phosphate 3-epimerase | L-Ribulose 5-phosphate <-> L-Xylulose 5-phosphate | cytosol | 5.1.3.22, 5.-.-.- | g.209858.CDS.509 | -
UDPglucoseNAD+ oxidoreductase | H2O + 2 NAD+ + UDPglucose <-> 3 H+ + 2 NADH + UDP-D-glucuronate | cytosol | 1.1.1.22 | g.209858.CDS.731 | -
xylose isomerase | aldehydo-D-xylose <-> D-xylulose | cytosol | 5.3.1.5 | g.209858.CDS.667 | -

Subsystem: Pentose and glucuronate interconversions